A KEGG organism pathway
Organism: Syntrophus buswellii (Prokaryotes > Bacteria > Thermodesulfobacteriota > Syntrophus)
Projected from a reference pathway through KEGG orthologs, so not all of it need apply to this organism.
Only part of this genome's gene assignments is listed here.

[Reactions]
* UDP-N-acetyl-alpha-D-glucosamine => UDP-3-O-(3-hydroxytetradecanoyl)-N-acetylglucosamine. (3R)-3-Hydroxytetradecanoyl-[acyl-carrier protein] + UDP-N-acetyl-alpha-D-glucosamine <=> Acyl-carrier protein + UDP-3-O-(3-hydroxytetradecanoyl)-N-acetylglucosamine (R04567, EC 2.3.1.129). Catalysed by UDP-N-acetylglucosamine acyltransferase: lpxA (ACJ77P_03480).
* UDP-3-O-(3-hydroxytetradecanoyl)-N-acetylglucosamine => UDP-3-O-(3-hydroxytetradecanoyl)-D-glucosamine. UDP-3-O-(3-hydroxytetradecanoyl)-N-acetylglucosamine + H2O <=> UDP-3-O-(3-hydroxytetradecanoyl)-D-glucosamine + Acetate (R04587, EC 3.5.1.108). Catalysed by UDP-3-O-[3-hydroxymyristoyl] N-acetylglucosamine deacetylase: lpxC (ACJ77P_11210).
* UDP-2,3-bis(3-hydroxytetradecanoyl)glucosamine + Lipid X => Lipid A disaccharide. UDP-2,3-bis(3-hydroxytetradecanoyl)glucosamine + Lipid X <=> UDP + Lipid A disaccharide (R04606, EC 2.4.1.182). Catalysed by lipid-A-disaccharide synthase: lpxB (ACJ77P_03490).
* Lipid A disaccharide => 2,3,2'3'-Tetrakis(3-hydroxytetradecanoyl)-D-glucosaminyl-1,6-beta-D-glucosamine 1,4'-bisphosphate. ATP + Lipid A disaccharide <=> ADP + 2,3,2'3'-Tetrakis(3-hydroxytetradecanoyl)-D-glucosaminyl-1,6-beta-D-glucosamine 1,4'-bisphosphate (R04657, EC 2.7.1.130). Catalysed by tetraacyldisaccharide 4'-kinase: lpxK (ACJ77P_03500).

[Other genes on the map]
* rfaQ (ACJ77P_12450): lipopolysaccharide heptosyltransferase III [K02849; EC 2.4.99.25]

This pathway is Lipopolysaccharide biosynthesis - Syntrophus buswellii.
KEGG pathway sbus00540
Class: Metabolism > Glycan biosynthesis and metabolism
